External stimuli response > symbiont > symbiosis signalling pathway > CCaMK-IPD3 kinase complex
Allium sativum, MapMan bin assignment (PLAZA 5.0)

Identifier: 26.10.1.5
Parent bin: External stimuli response > symbiont > symbiosis signalling pathway
Child terms with annotated genes: External stimuli response > symbiont > symbiosis signalling pathway > CCaMK-IPD3 kinase complex > component IPD3/CYCLOPS (1)

External stimuli response > symbiont > symbiosis signalling pathway > CCaMK-IPD3 kinase complex > component IPD3/CYCLOPS (1):
Asa6G02947
